A KEGG organism pathway
Organism: Leuconostoc lactis (Prokaryotes > Bacteria > Bacilli > Leuconostoc)
Derived from the reference map by orthology, which does not show that the pathway is active here.

Reaction sequence 1 (genes listed for only part of it):
(1) 3-Phospho-D-glycerate => 3-Phosphonooxypyruvate. 3-Phospho-D-glycerate + NAD+ <=> 3-Phosphonooxypyruvate + NADH + H+ (R01513, EC 1.1.1.95). Catalysed by D-3-phosphoglycerate dehydrogenase / 2-oxoglutarate reductase: BCR17_01345, BCR17_02390.
(2) 3-Phosphonooxypyruvate => O-Phospho-L-serine. O-Phospho-L-serine + 2-Oxoglutarate <=> 3-Phosphonooxypyruvate + L-Glutamate (R04173, EC 2.6.1.52). Catalysed by phosphoserine aminotransferase: BCR17_01350.
(3) O-Phospho-L-serine => L-Serine. Reaction R00582. No gene is listed for this step.

Further reactions:
Glycine => L-Serine. 5,10-Methylenetetrahydrofolate + Glycine + H2O <=> Tetrahydrofolate + L-Serine (R00945, EC 2.1.2.1). Catalysed by glycine hydroxymethyltransferase: glyA (BCR17_00470).
2-Phospho-D-glycerate <=> Phosphoenolpyruvate. 2-Phospho-D-glycerate <=> Phosphoenolpyruvate + H2O (R00658, EC 4.2.1.11). Catalysed by enolase 1/2/3: BCR17_05030.
Phosphoenolpyruvate => Oxaloacetate. Orthophosphate + Oxaloacetate <=> H2O + Phosphoenolpyruvate + CO2 (R00345, EC 4.1.1.31). Catalysed by phosphoenolpyruvate carboxylase: BCR17_05715.
Acetate <=> Acetyl phosphate. ATP + Acetate <=> ADP + Acetyl phosphate (R00315, EC 2.7.2.1). Catalysed by acetate kinase: BCR17_00450, BCR17_02765.
Acetyl phosphate <=> Acetyl-CoA. Acetyl-CoA + Orthophosphate <=> CoA + Acetyl phosphate (R00230, EC 2.3.1.8). Catalysed by phosphate acetyltransferase: BCR17_01375.
Glycerone phosphate <=> D-Fructose 1,6-bisphosphate. D-Fructose 1,6-bisphosphate <=> Glycerone phosphate + D-Glyceraldehyde 3-phosphate (R01068, EC 4.1.2.13). Catalysed by fructose-bisphosphate aldolase, class II: BCR17_06980.
L-Serine => 5,10-Methylenetetrahydromethanopterin. L-Serine + 5,6,7,8-Tetrahydromethanopterin <=> 5,10-Methylenetetrahydromethanopterin + Glycine + H2O (R09099, EC 2.1.2.1). Catalysed by glycine hydroxymethyltransferase: glyA.
2-Phospho-D-glycerate <=> 3-Phospho-D-glycerate (R01518, EC 5.4.2.11). Catalysed by 2,3-bisphosphoglycerate-dependent phosphoglycerate mutase: BCR17_01750, gpmA (BCR17_04980).

Name of this pathway: Methane metabolism - Leuconostoc lactis
KEGG pathway llf00680
Class: Metabolism > Energy metabolism
